Organism: Marivita geojedonensis. Proteins placed by automatic annotation (unreviewed entries).

Sub-pathway: heme A from heme O
Step 1 of 1: heme a synthase (EC 1.17.99.9). Genes: ctaA (MGEO_13540, A0A1X4NIZ4)
  Fe(II)-heme o + 2 A + H2O = Fe(II)-heme a + 2 AH2 [RHEA:63388]

Pathway: heme A biosynthesis (porphyrin-containing compound metabolism) in Marivita geojedonensis.
